# RNA processing > RNA export > TREX-2 ribonucleoparticle (RNP) trafficking complex > scaffold component GANP/SAC3

Organism: Glycine max
Source: MapMan bin assignment (MapMan store resource 533)

Genes assigned to this bin (6):
glyma.15g225900, LOC100777150, LOC100778996, LOC100802804, LOC100804185, LOC100817727

Identifier: 16.3.3.1
Parent bin: RNA processing > RNA export > TREX-2 ribonucleoparticle (RNP) trafficking complex
